# Predicted complex OLIG1-SFT2D3-TMEM258
Organism: Homo sapiens
Complex Portal accession: CPX-17249

Components:
- TMEM258 (Dolichyl-diphosphooligosaccharide--protein glycosyltransferase subunit TMEM258, UniProt P61165)
- SFT2D3 (Vesicle transport protein SFT2C, UniProt Q587I9)
- OLIG1 (Oligodendrocyte transcription factor 1, UniProt Q8TAK6)

hu.MAP: huMAP3_13070.1
Evidence: machine learning method evidence used in automatic assertion (ECO:0008004)